# RNA biosynthesis > RNA polymerase III-dependent transcription > TFIIIc transcription factor complex > promotor-binding component TFC3

Organism: Allium sativum
Source: MapMan bin assignment (PLAZA 5.0)

Genes assigned to this bin (2):
- Asa4G03065
- Asa7G01994

Identifier: 15.4.4.3
Parent bin: RNA biosynthesis > RNA polymerase III-dependent transcription > TFIIIc transcription factor complex
